UMP biosynthesis via salvage pathway in Halomonas salipaludis

Class: Pyrimidine metabolism. Proteins placed by automatic annotation (unreviewed entries).

Sub-pathway: UMP from uracil
Step 1 of 1: uracil phosphoribosyltransferase (EC 2.4.2.9). Genes: upp (CK498_01080, A0A2A2F237)
  UMP + diphosphate = 5-phospho-alpha-D-ribose 1-diphosphate + uracil [RHEA:13017]
